L-aspartate degradation I

Organism: Solanum pennellii
Source: SpennelliiCyc enzyme list, placed on PMN pathways by enzyme name (computationally predicted pathway/genome database)

Identifier: ASPARTATE-DEG1-PWY
Pathway class: L-aspartate Degradation
Evidence in the reference record: computational

Summary (from the reference record of this pathway):
In prokaryotes and eukaryotes the four-carbon amino acid aspartate is converted to the corresponding keto acid oxaloacetate by transamination using α-ketoglutarate as acceptor of the amino group. This reversible reaction also biosynthesizes aspartate (see pathway L-aspartate biosynthesis). Oxaloacetate is a tricarboxylic acid (TCA) cycle intermediate, as shown in the pathway link. Oxaloacetate can also be converted by phosphoenolpyruvate carboxykinase to phosphoenolpyruvate for use in gluconeogenesis (see pathway gluconeogenesis I). Aspartate is therefore a link between amino acid and carbohydrate metabolism. In addition, aspartate is a precursor for the biosynthesis of many other compounds including lysine, threonine, methionine and NAD+ (see aspartate superpathway and L-aspartate biosynthesis).

There are also several other routes for aspartate degradation. In mammals and most land vertebrates, aspartate can be degraded by entering the urea cycle at the point of citrulline, and is ultimately converted to fumarate (see pathway urea cycle). In another eukaryotic route, aspartate is degraded to malate as part of the reversible malate-aspartate shuttle found in liver, heart and kidney. This is one of several shuttle mechanisms used to transfer electrons from cytosolic NADH produced by glycolysis into the mitochondrion, because NADH itself cannot cross the inner mitochondrial membrane (see pathway L-aspartate degradation II). In prokaryotes, aspartate can be degraded to fumarate by aspartate ammonia-lyase (see pathway L-glutamate degradation II). [Voet04] [Gottschalk86] [Salway04a]

Reactions in order:
1. L-aspartate + 2-oxoglutarate <=> oxaloacetate + L-glutamate (EC 2.6.1.1; ASPAMINOTRANS-RXN)
   enzyme: aspartate transaminase, encoded by Sopen07g016910, Sopen07g027020, Sopen08g012080, Sopen08g022180, Sopen08g028110, Sopen03g003060, Sopen10g027650, Sopen04g024460

Genes (8): Sopen07g016910, Sopen07g027020, Sopen08g012080, Sopen08g022180, Sopen08g028110, Sopen03g003060, Sopen10g027650, Sopen04g024460
